Yersinia pestis CO92: transport reactions (part 1 of 4)

Source: YPES214092Cyc

Reactions (part 1 of 4):
- a [PTS enzyme I]-Nπ-phospho-L-histidine [in] + β-D-glucose [out] <=> β-D-glucose 6-phosphate [in] + a [PTS enzyme I]-L-histidine [in] (EC 2.7.1.69; TRANS-RXN-157)
   enzyme: PTS system trehalose(maltose)-specific transporter subunits IIBC, encoded by treB (YPO3697)
   enzyme: PTS system glucose-specific transporter subunit, encoded by crr (YPO2995)
   enzyme: PTS system fructose-family transporter subunit IIB, encoded by YPO0402
   enzyme: PTS system fructose-family transporter subunit IIC, encoded by YPO0404
   enzyme: PTS system N,N'-diacetylchitobiose-specific transporter subunit IIB, encoded by celA (YPO2678)
   enzyme: PTS system N,N'-diacetylchitobiose-specific transporter subunit IIA, encoded by celC (YPO2680)
   enzyme: PTS system N-acetylglucosamine-specific transporter subunit IIABC, encoded by nagE (YPO2628)
   enzyme: PTS system glucose-specific transporter subunits IIBC, encoded by ptsG (YPO1608)
   enzyme: bifunctional PTS system fructose-specific transporter subunit IIA/HPr protein, encoded by fruB (YPO1298)
   enzyme: PTS system fructose-specific transporter subunits IIBC, encoded by fruA (YPO1300)
   enzyme: PTS system transporter subunit IIA-like nitrogen-regulatory protein PtsN, encoded by ptsN (YPO3585)
   enzyme: PTS system mannose-specific transporter subunit IIAB, encoded by gptB (YPO1758)
   enzyme: PTS system mannitol-specific transporter subunit IIABC, encoded by mtlA (YPO4068)
- a [PTS enzyme I]-Nπ-phospho-L-histidine [in] + α-L-sorbofuranose [out] => α-L-sorbofuranose 1-phosphate [in] + a [PTS enzyme I]-L-histidine [in] (EC 2.7.1.69; RXN-15174)
   enzyme: bifunctional PTS system fructose-specific transporter subunit IIA/HPr protein, encoded by fruB (YPO1298)
   enzyme: PTS system glucose-specific transporter subunits IIBC, encoded by ptsG (YPO1608)
   enzyme: PTS system N-acetylglucosamine-specific transporter subunit IIABC, encoded by nagE (YPO2628)
   enzyme: PTS system fructose-family transporter subunit IIB, encoded by YPO0402
   enzyme: PTS system transporter subunit IIA-like nitrogen-regulatory protein PtsN, encoded by ptsN (YPO3585)
   enzyme: PTS system trehalose(maltose)-specific transporter subunits IIBC, encoded by treB (YPO3697)
   enzyme: PTS system N,N'-diacetylchitobiose-specific transporter subunit IIA, encoded by celC (YPO2680)
   enzyme: PTS system N,N'-diacetylchitobiose-specific transporter subunit IIB, encoded by celA (YPO2678)
   enzyme: PTS system glucose-specific transporter subunit, encoded by crr (YPO2995)
   enzyme: PTS system fructose-specific transporter subunits IIBC, encoded by fruA (YPO1300)
   enzyme: PTS system mannose-specific transporter subunit IIAB, encoded by gptB (YPO1758)
   enzyme: PTS system fructose-family transporter subunit IIC, encoded by YPO0404
   enzyme: PTS system mannitol-specific transporter subunit IIABC, encoded by mtlA (YPO4068)
- ATP [in] + β-D-ribopyranose [out] + H2O [in] => ADP [in] + phosphate [in] + β-D-ribopyranose [in] + H+ [in] (EC 3.6.3.17; ABC-28-RXN)
   enzyme: L-arabinose transporter permease, encoded by araH (YPO2257)
   enzyme: L-arabinose transporter ATP-binding protein, encoded by araG (YPO2256)
- a [PTS enzyme I]-Nπ-phospho-L-histidine [in] + D-mannopyranose [out] => D-mannopyranose 6-phosphate [in] + a [PTS enzyme I]-L-histidine [in] (EC 2.7.1.69; RXN-15163)
   enzyme: bifunctional PTS system fructose-specific transporter subunit IIA/HPr protein, encoded by fruB (YPO1298)
   enzyme: PTS system fructose-family transporter subunit IIB, encoded by YPO0402
   enzyme: PTS system fructose-specific transporter subunits IIBC, encoded by fruA (YPO1300)
   enzyme: PTS system glucose-specific transporter subunits IIBC, encoded by ptsG (YPO1608)
   enzyme: PTS system transporter subunit IIA-like nitrogen-regulatory protein PtsN, encoded by ptsN (YPO3585)
   enzyme: PTS system fructose-family transporter subunit IIC, encoded by YPO0404
   enzyme: PTS system N,N'-diacetylchitobiose-specific transporter subunit IIB, encoded by celA (YPO2678)
   enzyme: PTS system glucose-specific transporter subunit, encoded by crr (YPO2995)
   enzyme: PTS system N-acetylglucosamine-specific transporter subunit IIABC, encoded by nagE (YPO2628)
   enzyme: PTS system trehalose(maltose)-specific transporter subunits IIBC, encoded by treB (YPO3697)
   enzyme: PTS system mannose-specific transporter subunit IIAB, encoded by gptB (YPO1758)
   enzyme: PTS system mannitol-specific transporter subunit IIABC, encoded by mtlA (YPO4068)
   enzyme: PTS system N,N'-diacetylchitobiose-specific transporter subunit IIA, encoded by celC (YPO2680)
- a [PTS enzyme I]-Nπ-phospho-L-histidine [in] + galactitol [out] => galactitol 1-phosphate [in] + a [PTS enzyme I]-L-histidine [in] (EC 2.7.1.69; TRANS-RXN-161)
   enzyme: bifunctional PTS system fructose-specific transporter subunit IIA/HPr protein, encoded by fruB (YPO1298)
   enzyme: PTS system glucose-specific transporter subunit, encoded by crr (YPO2995)
   enzyme: PTS system N,N'-diacetylchitobiose-specific transporter subunit IIB, encoded by celA (YPO2678)
   enzyme: PTS system fructose-family transporter subunit IIC, encoded by YPO0404
   enzyme: PTS system N-acetylglucosamine-specific transporter subunit IIABC, encoded by nagE (YPO2628)
   enzyme: PTS system N,N'-diacetylchitobiose-specific transporter subunit IIA, encoded by celC (YPO2680)
   enzyme: PTS system trehalose(maltose)-specific transporter subunits IIBC, encoded by treB (YPO3697)
   enzyme: PTS system mannitol-specific transporter subunit IIABC, encoded by mtlA (YPO4068)
   enzyme: PTS system fructose-family transporter subunit IIB, encoded by YPO0402
   enzyme: PTS system glucose-specific transporter subunits IIBC, encoded by ptsG (YPO1608)
   enzyme: PTS system transporter subunit IIA-like nitrogen-regulatory protein PtsN, encoded by ptsN (YPO3585)
   enzyme: PTS system fructose-specific transporter subunits IIBC, encoded by fruA (YPO1300)
   enzyme: PTS system mannose-specific transporter subunit IIAB, encoded by gptB (YPO1758)
- a [PTS enzyme I]-Nπ-phospho-L-histidine [in] + α-D-galactose [out] => α-D-galactose 6-phosphate [in] + a [PTS enzyme I]-L-histidine [in] (EC 2.7.1.69; RXN-15170)
   enzyme: PTS system glucose-specific transporter subunits IIBC, encoded by ptsG (YPO1608)
   enzyme: PTS system fructose-family transporter subunit IIB, encoded by YPO0402
   enzyme: PTS system fructose-specific transporter subunits IIBC, encoded by fruA (YPO1300)
   enzyme: PTS system transporter subunit IIA-like nitrogen-regulatory protein PtsN, encoded by ptsN (YPO3585)
   enzyme: PTS system trehalose(maltose)-specific transporter subunits IIBC, encoded by treB (YPO3697)
   enzyme: PTS system mannitol-specific transporter subunit IIABC, encoded by mtlA (YPO4068)
   enzyme: bifunctional PTS system fructose-specific transporter subunit IIA/HPr protein, encoded by fruB (YPO1298)
   enzyme: PTS system fructose-family transporter subunit IIC, encoded by YPO0404
   enzyme: PTS system N,N'-diacetylchitobiose-specific transporter subunit IIA, encoded by celC (YPO2680)
   enzyme: PTS system N-acetylglucosamine-specific transporter subunit IIABC, encoded by nagE (YPO2628)
   enzyme: PTS system mannose-specific transporter subunit IIAB, encoded by gptB (YPO1758)
   enzyme: PTS system glucose-specific transporter subunit, encoded by crr (YPO2995)
   enzyme: PTS system N,N'-diacetylchitobiose-specific transporter subunit IIB, encoded by celA (YPO2678)
- a [PTS enzyme I]-Nπ-phospho-L-histidine [in] + α-L-sorbopyranose [out] => α-L-sorbopyranose 1-phosphate [in] + a [PTS enzyme I]-L-histidine [in] (EC 2.7.1.69; RXN-15177)
   enzyme: PTS system glucose-specific transporter subunits IIBC, encoded by ptsG (YPO1608)
   enzyme: PTS system transporter subunit IIA-like nitrogen-regulatory protein PtsN, encoded by ptsN (YPO3585)
   enzyme: bifunctional PTS system fructose-specific transporter subunit IIA/HPr protein, encoded by fruB (YPO1298)
   enzyme: PTS system fructose-family transporter subunit IIC, encoded by YPO0404
   enzyme: PTS system N,N'-diacetylchitobiose-specific transporter subunit IIB, encoded by celA (YPO2678)
   enzyme: PTS system fructose-specific transporter subunits IIBC, encoded by fruA (YPO1300)
   enzyme: PTS system fructose-family transporter subunit IIB, encoded by YPO0402
   enzyme: PTS system trehalose(maltose)-specific transporter subunits IIBC, encoded by treB (YPO3697)
   enzyme: PTS system mannitol-specific transporter subunit IIABC, encoded by mtlA (YPO4068)
   enzyme: PTS system N,N'-diacetylchitobiose-specific transporter subunit IIA, encoded by celC (YPO2680)
   enzyme: PTS system N-acetylglucosamine-specific transporter subunit IIABC, encoded by nagE (YPO2628)
   enzyme: PTS system glucose-specific transporter subunit, encoded by crr (YPO2995)
   enzyme: PTS system mannose-specific transporter subunit IIAB, encoded by gptB (YPO1758)
- 4 H+ [in] + ATP [in] + H2O [in] <=> 5 H+ [out] + ADP [in] + phosphate [in] (EC 3.6.3.14; TRANS-RXN-249)
   enzyme: ATP synthase F0F1 subunit delta, encoded by atpH (YPO4124)
   enzyme: type III secretion system ATPase, encoded by YPO0267
   enzyme: ATP synthase F0F1 subunit B, encoded by atpF (YPO4125)
   enzyme: ATP synthase F0F1 subunit C, encoded by atpE (YPO4126)
   enzyme: ATP synthase F0F1 subunit A, encoded by atpB (YPO4127)
   enzyme: ATP synthase F0F1 subunit epsilon, encoded by atpC (YPO4120)
   enzyme: F0F1 ATP synthase subunit I, encoded by atpI (YPO4128)
   enzyme: ATP synthase F0F1 subunit beta, encoded by atpD (YPO4121)
   enzyme: flagellum-specific ATP synthase, encoded by fliI (YPO1827), fliI (YPO0717)
   enzyme: ATP synthase F0F1 subunit gamma, encoded by atpG (YPO4122)
   enzyme: ATP synthase F0F1 subunit alpha, encoded by atpA (YPO4123)
- molybdate [out] + ATP [in] + H2O [in] <=> molybdate [in] + ADP [in] + phosphate [in] + H+ [in] (EC 3.6.3.29; 3.6.3.29-RXN)
   enzyme: molybdate transporter ATP-binding protein, encoded by modC (YPO1147)
- NADH [in] + H+ [in] + a ubiquinone [in] + Na+ [in] => NAD+ [in] + an ubiquinol [in] + Na+ [out] (EC 1.6.5.8; TRANS-RXN-214)
   enzyme: Na(+)-translocating NADH-quinone reductase subunit C, encoded by nqrC (YPO3238)
   enzyme: Na(+)-translocating NADH-quinone reductase subunit E, encoded by YPO1935, nqrE (YPO3236), YPO2246
   enzyme: Na(+)-translocating NADH-quinone reductase subunit D, encoded by nqrD (YPO3237)
- a [PTS enzyme I]-Nπ-phospho-L-histidine [in] + α-D-fructofuranose [out] => α-D-fructofuranose 1-phosphate [in] + a [PTS enzyme I]-L-histidine [in] (EC 2.7.1.69; RXN-15152)
   enzyme: PTS system fructose-family transporter subunit IIB, encoded by YPO0402
   enzyme: PTS system mannitol-specific transporter subunit IIABC, encoded by mtlA (YPO4068)
   enzyme: PTS system glucose-specific transporter subunit, encoded by crr (YPO2995)
   enzyme: PTS system N,N'-diacetylchitobiose-specific transporter subunit IIA, encoded by celC (YPO2680)
   enzyme: PTS system N,N'-diacetylchitobiose-specific transporter subunit IIB, encoded by celA (YPO2678)
   enzyme: PTS system trehalose(maltose)-specific transporter subunits IIBC, encoded by treB (YPO3697)
   enzyme: PTS system glucose-specific transporter subunits IIBC, encoded by ptsG (YPO1608)
   enzyme: bifunctional PTS system fructose-specific transporter subunit IIA/HPr protein, encoded by fruB (YPO1298)
   enzyme: PTS system transporter subunit IIA-like nitrogen-regulatory protein PtsN, encoded by ptsN (YPO3585)
   enzyme: PTS system fructose-family transporter subunit IIC, encoded by YPO0404
   enzyme: PTS system N-acetylglucosamine-specific transporter subunit IIABC, encoded by nagE (YPO2628)
   enzyme: PTS system mannose-specific transporter subunit IIAB, encoded by gptB (YPO1758)
   enzyme: PTS system fructose-specific transporter subunits IIBC, encoded by fruA (YPO1300)
- a [PTS enzyme I]-Nπ-phospho-L-histidine [in] + L-sorbose [out] => an L-sorbose 1-phosphate [in] + a [PTS enzyme I]-L-histidine [in] (EC 2.7.1.69; RXN-15094)
   enzyme: PTS system fructose-family transporter subunit IIB, encoded by YPO0402
   enzyme: PTS system glucose-specific transporter subunit, encoded by crr (YPO2995)
   enzyme: PTS system N,N'-diacetylchitobiose-specific transporter subunit IIA, encoded by celC (YPO2680)
   enzyme: PTS system N,N'-diacetylchitobiose-specific transporter subunit IIB, encoded by celA (YPO2678)
   enzyme: PTS system glucose-specific transporter subunits IIBC, encoded by ptsG (YPO1608)
   enzyme: PTS system N-acetylglucosamine-specific transporter subunit IIABC, encoded by nagE (YPO2628)
   enzyme: PTS system transporter subunit IIA-like nitrogen-regulatory protein PtsN, encoded by ptsN (YPO3585)
   enzyme: PTS system mannitol-specific transporter subunit IIABC, encoded by mtlA (YPO4068)
   enzyme: PTS system mannose-specific transporter subunit IIAB, encoded by gptB (YPO1758)
   enzyme: PTS system fructose-family transporter subunit IIC, encoded by YPO0404
   enzyme: PTS system fructose-specific transporter subunits IIBC, encoded by fruA (YPO1300)
   enzyme: bifunctional PTS system fructose-specific transporter subunit IIA/HPr protein, encoded by fruB (YPO1298)
   enzyme: PTS system trehalose(maltose)-specific transporter subunits IIBC, encoded by treB (YPO3697)
- a [PTS enzyme I]-Nπ-phospho-L-histidine [in] + aldehydo-D-glucose [out] => aldehydo-D-glucose 6-phosphate [in] + a [PTS enzyme I]-L-histidine [in] (EC 2.7.1.69; RXN-15143)
   enzyme: PTS system N,N'-diacetylchitobiose-specific transporter subunit IIA, encoded by celC (YPO2680)
   enzyme: PTS system fructose-specific transporter subunits IIBC, encoded by fruA (YPO1300)
   enzyme: PTS system N-acetylglucosamine-specific transporter subunit IIABC, encoded by nagE (YPO2628)
   enzyme: PTS system glucose-specific transporter subunits IIBC, encoded by ptsG (YPO1608)
   enzyme: PTS system fructose-family transporter subunit IIB, encoded by YPO0402
   enzyme: PTS system transporter subunit IIA-like nitrogen-regulatory protein PtsN, encoded by ptsN (YPO3585)
   enzyme: PTS system mannose-specific transporter subunit IIAB, encoded by gptB (YPO1758)
   enzyme: PTS system trehalose(maltose)-specific transporter subunits IIBC, encoded by treB (YPO3697)
   enzyme: PTS system mannitol-specific transporter subunit IIABC, encoded by mtlA (YPO4068)
   enzyme: bifunctional PTS system fructose-specific transporter subunit IIA/HPr protein, encoded by fruB (YPO1298)
   enzyme: PTS system fructose-family transporter subunit IIC, encoded by YPO0404
   enzyme: PTS system glucose-specific transporter subunit, encoded by crr (YPO2995)
   enzyme: PTS system N,N'-diacetylchitobiose-specific transporter subunit IIB, encoded by celA (YPO2678)
- a [PTS enzyme I]-Nπ-phospho-L-histidine [in] + L-sorbopyranose [out] => L-sorbopyranose 1-phosphate [in] + a [PTS enzyme I]-L-histidine [in] (EC 2.7.1.69; RXN-15176)
   enzyme: PTS system glucose-specific transporter subunits IIBC, encoded by ptsG (YPO1608)
   enzyme: PTS system mannitol-specific transporter subunit IIABC, encoded by mtlA (YPO4068)
   enzyme: PTS system mannose-specific transporter subunit IIAB, encoded by gptB (YPO1758)
   enzyme: PTS system transporter subunit IIA-like nitrogen-regulatory protein PtsN, encoded by ptsN (YPO3585)
   enzyme: PTS system N,N'-diacetylchitobiose-specific transporter subunit IIB, encoded by celA (YPO2678)
   enzyme: PTS system fructose-specific transporter subunits IIBC, encoded by fruA (YPO1300)
   enzyme: bifunctional PTS system fructose-specific transporter subunit IIA/HPr protein, encoded by fruB (YPO1298)
   enzyme: PTS system glucose-specific transporter subunit, encoded by crr (YPO2995)
   enzyme: PTS system fructose-family transporter subunit IIC, encoded by YPO0404
   enzyme: PTS system fructose-family transporter subunit IIB, encoded by YPO0402
   enzyme: PTS system trehalose(maltose)-specific transporter subunits IIBC, encoded by treB (YPO3697)
   enzyme: PTS system N-acetylglucosamine-specific transporter subunit IIABC, encoded by nagE (YPO2628)
   enzyme: PTS system N,N'-diacetylchitobiose-specific transporter subunit IIA, encoded by celC (YPO2680)
- a [PTS enzyme I]-Nπ-phospho-L-histidine [in] + D-mannitol [out] <=> D-mannitol 1-phosphate [in] + a [PTS enzyme I]-L-histidine [in] (EC 2.7.1.69; TRANS-RXN-156)
   enzyme: PTS system N,N'-diacetylchitobiose-specific transporter subunit IIA, encoded by celC (YPO2680)
   enzyme: PTS system N,N'-diacetylchitobiose-specific transporter subunit IIB, encoded by celA (YPO2678)
   enzyme: bifunctional PTS system fructose-specific transporter subunit IIA/HPr protein, encoded by fruB (YPO1298)
   enzyme: PTS system glucose-specific transporter subunit, encoded by crr (YPO2995)
   enzyme: PTS system fructose-family transporter subunit IIC, encoded by YPO0404
   enzyme: PTS system N-acetylglucosamine-specific transporter subunit IIABC, encoded by nagE (YPO2628)
   enzyme: PTS system mannitol-specific transporter subunit IIABC, encoded by mtlA (YPO4068)
   enzyme: PTS system glucose-specific transporter subunits IIBC, encoded by ptsG (YPO1608)
   enzyme: PTS system fructose-family transporter subunit IIB, encoded by YPO0402
   enzyme: PTS system trehalose(maltose)-specific transporter subunits IIBC, encoded by treB (YPO3697)
   enzyme: PTS system transporter subunit IIA-like nitrogen-regulatory protein PtsN, encoded by ptsN (YPO3585)
   enzyme: PTS system fructose-specific transporter subunits IIBC, encoded by fruA (YPO1300)
   enzyme: PTS system mannose-specific transporter subunit IIAB, encoded by gptB (YPO1758)
- taurine [out] + ATP [in] + H2O [in] => taurine [in] + ADP [in] + phosphate [in] + H+ [in] (EC 3.6.3.36; ABC-64-RXN)
   enzyme: taurine transporter ATP-binding protein, encoded by tauB (YPO0183)
- ammonium [out] => ammonium [in] (RXN-9615)
   enzyme: ammonium transporter, encoded by amtB (YPO3142)
- a [PTS enzyme I]-Nπ-phospho-L-histidine [in] + maltose [out] => maltose 6'-phosphate [in] + a [PTS enzyme I]-L-histidine [in] (EC 2.7.1.69; RXN-15092)
   enzyme: PTS system mannitol-specific transporter subunit IIABC, encoded by mtlA (YPO4068)
   enzyme: PTS system trehalose(maltose)-specific transporter subunits IIBC, encoded by treB (YPO3697)
   enzyme: PTS system glucose-specific transporter subunit, encoded by crr (YPO2995)
   enzyme: PTS system fructose-family transporter subunit IIC, encoded by YPO0404
   enzyme: PTS system N,N'-diacetylchitobiose-specific transporter subunit IIA, encoded by celC (YPO2680)
   enzyme: PTS system glucose-specific transporter subunits IIBC, encoded by ptsG (YPO1608)
   enzyme: PTS system transporter subunit IIA-like nitrogen-regulatory protein PtsN, encoded by ptsN (YPO3585)
   enzyme: PTS system fructose-family transporter subunit IIB, encoded by YPO0402
   enzyme: PTS system mannose-specific transporter subunit IIAB, encoded by gptB (YPO1758)
   enzyme: PTS system N,N'-diacetylchitobiose-specific transporter subunit IIB, encoded by celA (YPO2678)
   enzyme: PTS system N-acetylglucosamine-specific transporter subunit IIABC, encoded by nagE (YPO2628)
   enzyme: bifunctional PTS system fructose-specific transporter subunit IIA/HPr protein, encoded by fruB (YPO1298)
   enzyme: PTS system fructose-specific transporter subunits IIBC, encoded by fruA (YPO1300)
- a [PTS enzyme I]-Nπ-phospho-L-histidine [in] + β-D-mannose [out] => β-D-mannose 6-phosphate [in] + a [PTS enzyme I]-L-histidine [in] (EC 2.7.1.69; RXN-15165)
   enzyme: PTS system fructose-family transporter subunit IIC, encoded by YPO0404
   enzyme: PTS system mannitol-specific transporter subunit IIABC, encoded by mtlA (YPO4068)
   enzyme: PTS system mannose-specific transporter subunit IIAB, encoded by gptB (YPO1758)
   enzyme: PTS system glucose-specific transporter subunits IIBC, encoded by ptsG (YPO1608)
   enzyme: PTS system N,N'-diacetylchitobiose-specific transporter subunit IIB, encoded by celA (YPO2678)
   enzyme: PTS system glucose-specific transporter subunit, encoded by crr (YPO2995)
   enzyme: PTS system N-acetylglucosamine-specific transporter subunit IIABC, encoded by nagE (YPO2628)
   enzyme: PTS system transporter subunit IIA-like nitrogen-regulatory protein PtsN, encoded by ptsN (YPO3585)
   enzyme: PTS system N,N'-diacetylchitobiose-specific transporter subunit IIA, encoded by celC (YPO2680)
   enzyme: PTS system fructose-family transporter subunit IIB, encoded by YPO0402
   enzyme: PTS system trehalose(maltose)-specific transporter subunits IIBC, encoded by treB (YPO3697)
   enzyme: PTS system fructose-specific transporter subunits IIBC, encoded by fruA (YPO1300)
   enzyme: bifunctional PTS system fructose-specific transporter subunit IIA/HPr protein, encoded by fruB (YPO1298)
- Cd2+ [in] + ATP [in] + H2O [in] <=> Cd2+ [out] + ADP [in] + phosphate [in] + H+ [in] (EC 3.6.3.3; 3.6.3.3-RXN)
   enzyme: zinc/cadmium/mercury/lead-transporting ATPase, encoded by zntA (YPO3820)
- a [PTS enzyme I]-Nπ-phospho-L-histidine [in] + α,α-trehalose [out] <=> α,α-trehalose 6-phosphate [in] + a [PTS enzyme I]-L-histidine [in] (EC 2.7.1.69; TRANS-RXN-168)
   enzyme: PTS system N,N'-diacetylchitobiose-specific transporter subunit IIB, encoded by celA (YPO2678)
   enzyme: PTS system fructose-family transporter subunit IIC, encoded by YPO0404
   enzyme: PTS system N-acetylglucosamine-specific transporter subunit IIABC, encoded by nagE (YPO2628)
   enzyme: PTS system fructose-family transporter subunit IIB, encoded by YPO0402
   enzyme: bifunctional PTS system fructose-specific transporter subunit IIA/HPr protein, encoded by fruB (YPO1298)
   enzyme: PTS system fructose-specific transporter subunits IIBC, encoded by fruA (YPO1300)
   enzyme: PTS system mannose-specific transporter subunit IIAB, encoded by gptB (YPO1758)
   enzyme: PTS system glucose-specific transporter subunits IIBC, encoded by ptsG (YPO1608)
   enzyme: PTS system trehalose(maltose)-specific transporter subunits IIBC, encoded by treB (YPO3697)
   enzyme: PTS system N,N'-diacetylchitobiose-specific transporter subunit IIA, encoded by celC (YPO2680)
   enzyme: PTS system transporter subunit IIA-like nitrogen-regulatory protein PtsN, encoded by ptsN (YPO3585)
   enzyme: PTS system mannitol-specific transporter subunit IIABC, encoded by mtlA (YPO4068)
   enzyme: PTS system glucose-specific transporter subunit, encoded by crr (YPO2995)
- a [PTS enzyme I]-Nπ-phospho-L-histidine [in] + α,β-trehalose [out] => α,β-trehalose 6-phosphate [in] + a [PTS enzyme I]-L-histidine [in] (EC 2.7.1.69; RXN-15180)
   enzyme: PTS system glucose-specific transporter subunits IIBC, encoded by ptsG (YPO1608)
   enzyme: PTS system N,N'-diacetylchitobiose-specific transporter subunit IIB, encoded by celA (YPO2678)
   enzyme: PTS system transporter subunit IIA-like nitrogen-regulatory protein PtsN, encoded by ptsN (YPO3585)
   enzyme: PTS system glucose-specific transporter subunit, encoded by crr (YPO2995)
   enzyme: PTS system fructose-family transporter subunit IIC, encoded by YPO0404
   enzyme: PTS system fructose-family transporter subunit IIB, encoded by YPO0402
   enzyme: PTS system trehalose(maltose)-specific transporter subunits IIBC, encoded by treB (YPO3697)
   enzyme: PTS system fructose-specific transporter subunits IIBC, encoded by fruA (YPO1300)
   enzyme: PTS system N-acetylglucosamine-specific transporter subunit IIABC, encoded by nagE (YPO2628)
   enzyme: bifunctional PTS system fructose-specific transporter subunit IIA/HPr protein, encoded by fruB (YPO1298)
   enzyme: PTS system mannitol-specific transporter subunit IIABC, encoded by mtlA (YPO4068)
   enzyme: PTS system mannose-specific transporter subunit IIAB, encoded by gptB (YPO1758)
   enzyme: PTS system N,N'-diacetylchitobiose-specific transporter subunit IIA, encoded by celC (YPO2680)
